# Viral life cycle - HIV-1 - Yersinia enterocolitica FORC_002
KEGG pathway yef03250
Organism: Yersinia enterocolitica FORC_002 (Prokaryotes > Bacteria > Enterobacteria > Yersinia)
Genes are placed on KEGG's reference pathway by orthology. The organism may not use every step.
Class: Genetic Information Processing > Information processing in viruses

[Genes]
  FORC2_0234: peptidylprolyl isomerase [K03767; EC 5.2.1.8]
